Organism: Chara braunii
Source: MapMan bin assignment (PLAZA 5.0)

Genes assigned to this bin (1):
- CBR_g23123

MapMan bin: Protein homeostasis > ubiquitin-proteasome system > 26S proteasome > 20S core particle > alpha-type components > component alpha type-1
Identifier: 19.2.5.1.1.1
Parent bin: Protein homeostasis > ubiquitin-proteasome system > 26S proteasome > 20S core particle > alpha-type components
